Transport, Inner Membrane in Microbacteriaceae bacterium Alg239 V181
Subsystem of EMBL GEMs Microbacteriaceae bacterium Alg239 V181, a genome-scale metabolic model of Microbacteriaceae bacterium Alg239 V181. It holds 96 reactions and 57 genes.
The model file names no subsystems; reactions are grouped by the subsystem or pathway that their identifiers have in BiGG, VMH, KEGG or MetaCyc, so a group may be only a fragment of its pathway.

1. 1,2 diacylglycerol transport via flipping (periplasm to cytoplasm, n-C12:0) (12DGR120tipp)
   1,2-Diacyl-sn-glycerol (didodecanoyl, n-C12:0) [periplasm] => 1,2-Diacyl-sn-glycerol (didodecanoyl, n-C12:0) [cytosol]

2. 1,2 diacylglycerol transport via flipping (periplasm to cytoplasm, n-C14:0) (12DGR140tipp)
   1,2-Diacyl-sn-glycerol (ditetradecanoyl, n-C14:0) [periplasm] => 1,2-Diacyl-sn-glycerol (ditetradecanoyl, n-C14:0) [cytosol]

3. 1,2 diacylglycerol transport via flipping (periplasm to cytoplasm, n-C14:1) (12DGR141tipp)
   1,2-Diacyl-sn-glycerol (ditetradec-7-enoyl, n-C14:1) [periplasm] => 1,2-Diacyl-sn-glycerol (ditetradec-7-enoyl, n-C14:1) [cytosol]

4. 1,2 diacylglycerol transport via flipping (periplasm to cytoplasm, n-C16:0) (12DGR160tipp)
   1,2-Diacyl-sn-glycerol (dihexadecanoyl, n-C16:0) [periplasm] => 1,2-Diacyl-sn-glycerol (dihexadecanoyl, n-C16:0) [cytosol]

5. 1,2 diacylglycerol transport via flipping (periplasm to cytoplasm, n-C16:1) (12DGR161tipp)
   1,2-Diacyl-sn-glycerol (dihexadec-9-enoyl, n-C16:1) [periplasm] => 1,2-Diacyl-sn-glycerol (dihexadec-9-enoyl, n-C16:1) [cytosol]

6. 1,2 diacylglycerol transport via flipping (periplasm to cytoplasm, n-C18:1) (12DGR181tipp)
   1,2-Diacyl-sn-glycerol (dioctadec-11-enoyl, n-C18:1) [periplasm] => 1,2-Diacyl-sn-glycerol (dioctadec-11-enoyl, n-C18:1) [cytosol]

7. 2-Acyl-sn-glycero-3-phosphatidate (n-C12:0) transporter via facilitated diffusion (periplasm) (2AGPA120tipp)
   2-dodecanoyl-sn-glycerol 3-phosphate [periplasm] => 2-dodecanoyl-sn-glycerol 3-phosphate [cytosol]

8. 2-Acyl-sn-glycero-3-phosphatidate (n-C14:1) transporter via facilitated diffusion (periplasm) (2AGPA141tipp)
   2-tetradec-7-enoyl-sn-glycerol 3-phosphate [periplasm] => 2-tetradec-7-enoyl-sn-glycerol 3-phosphate [cytosol]

9. 2-Acyl-sn-glycero-3-phosphatidate (n-C16:1) transporter via facilitated diffusion (periplasm) (2AGPA161tipp)
   2-hexadec-9-enoyl-sn-glycerol 3-phosphate [periplasm] => 2-hexadec-9-enoyl-sn-glycerol 3-phosphate [cytosol]

10. 2-Acyl-sn-glycero-3-phosphatidate (n-C18:1) transporter via facilitated diffusion (periplasm) (2AGPA181tipp)
   2-octadec-11-enoyl-sn-glycerol 3-phosphate [periplasm] => 2-octadec-11-enoyl-sn-glycerol 3-phosphate [cytosol]

11. 2-Acyl-sn-glycero-3-phosphoethanolamine (n-C12:0) transporter via facilitated diffusion (periplasm) (2AGPE120tipp)
   2-Acyl-sn-glycero-3-phosphoethanolamine (n-C12:0) [periplasm] => 2-Acyl-sn-glycero-3-phosphoethanolamine (n-C12:0) [cytosol]

12. 2-Acyl-sn-glycero-3-phosphoethanolamine (n-C14:0) transporter via facilitated diffusion (periplasm) (2AGPE140tipp)
   2-Acyl-sn-glycero-3-phosphoethanolamine (n-C14:0) [periplasm] => 2-Acyl-sn-glycero-3-phosphoethanolamine (n-C14:0) [cytosol]

13. 2-Acyl-sn-glycero-3-phosphoethanolamine (n-C14:1) transporter via facilitated diffusion (periplasm) (2AGPE141tipp)
   2-Acyl-sn-glycero-3-phosphoethanolamine (n-C14:1) [periplasm] => 2-Acyl-sn-glycero-3-phosphoethanolamine (n-C14:1) [cytosol]

14. 2-Acyl-sn-glycero-3-phosphoethanolamine (n-C16:0) transporter via facilitated diffusion (periplasm) (2AGPE160tipp)
   2-Acyl-sn-glycero-3-phosphoethanolamine (n-C16:0) [periplasm] => 2-Acyl-sn-glycero-3-phosphoethanolamine (n-C16:0) [cytosol]

15. 2-Acyl-sn-glycero-3-phosphoethanolamine (n-C16:1) transporter via facilitated diffusion (periplasm) (2AGPE161tipp)
   2-Acyl-sn-glycero-3-phosphoethanolamine (n-C16:1) [periplasm] => 2-Acyl-sn-glycero-3-phosphoethanolamine (n-C16:1) [cytosol]

16. 2-Acyl-sn-glycero-3-phosphoethanolamine (n-C18:0) transporter via facilitated diffusion (periplasm) (2AGPE180tipp)
   2-Acyl-sn-glycero-3-phosphoethanolamine (n-C18:0) [periplasm] => 2-Acyl-sn-glycero-3-phosphoethanolamine (n-C18:0) [cytosol]

17. 2-Acyl-sn-glycero-3-phosphoethanolamine (n-C18:1) transporter via facilitated diffusion (periplasm) (2AGPE181tipp)
   2-Acyl-sn-glycero-3-phosphoethanolamine (n-C18:1) [periplasm] => 2-Acyl-sn-glycero-3-phosphoethanolamine (n-C18:1) [cytosol]

18. 2-Acyl-sn-glycero-3-phosphoglycerol (n-C16:0) transporter via facilitated diffusion (periplasm) (2AGPG160tipp)
   2-Acyl-sn-glycero-3-phosphoglycerol (n-C16:0) [periplasm] => 2-Acyl-sn-glycero-3-phosphoglycerol (n-C16:0) [cytosol]

19. 2-Acyl-sn-glycero-3-phosphoglycerol (n-C18:0) transporter via facilitated diffusion (periplasm) (2AGPG180tipp)
   2-Acyl-sn-glycero-3-phosphoglycerol (n-C18:0) [periplasm] => 2-Acyl-sn-glycero-3-phosphoglycerol (n-C18:0) [cytosol]

20. 4 hydroxyphenylacetate transport in via proton symport periplasm (4HOXPACt2pp)
   H+ [periplasm] + 4-Hydroxyphenylacetate [periplasm] => H+ [cytosol] + 4-Hydroxyphenylacetate [cytosol]
   Genes: WP_071045448.1

21. 5-Dehydro-D-gluconate transport via proton symport, reversible (periplasm) (5DGLCNt2rpp)
   5-Dehydro-D-gluconate [periplasm] + H+ [periplasm] <=> 5-Dehydro-D-gluconate [cytosol] + H+ [cytosol]
   Genes: WP_071042852.1

22. Allantoin transport in via proton symport (periplasm) (ALLTNt2rpp)
   Allantoin [periplasm] + H+ [periplasm] <=> Allantoin [cytosol] + H+ [cytosol]
   Genes: WP_083336461.1

23. L-arginine transport via ABC system (periplasm) (ARGabcpp), EC 3.6.3.21
   ATP [cytosol] + H2O [cytosol] + L-Arginine [periplasm] => ADP [cytosol] + L-Arginine [cytosol] + H+ [cytosol] + Phosphate [cytosol]
   Genes: WP_071044035.1 and WP_083336438.1

24. Beta-alanine transport in via proton symport (periplasm) (BALAt2pp)
   Beta-Alanine [periplasm] + H+ [periplasm] => Beta-Alanine [cytosol] + H+ [cytosol]
   Genes: WP_071043784.1

25. Butanesulfonate transport via ABC system (periplasm) (BUTSO3abcpp)
   ATP [cytosol] + H2O [cytosol] + Butanesulfonate [periplasm] => ADP [cytosol] + Butanesulfonate [cytosol] + H+ [cytosol] + Phosphate [cytosol]
   Genes: (WP_071043600.1 and WP_071043601.1 and WP_071044589.1) or (WP_071044198.1 and WP_071044355.1 and WP_083336468.1)

26. Benzyl alcohol transport in via proton symport (periplasm) (BZALCt2pp)
   H+ [periplasm] + Benzyl alcohol [periplasm] => H+ [cytosol] + Benzyl alcohol [cytosol]

27. L-Cysteinylglycine (Cys-Gly) transport via ABC system (periplasm) (CGLYabcpp)
   ATP [cytosol] + H2O [cytosol] + Cys-Gly [periplasm] => ADP [cytosol] + Cys-Gly [cytosol] + H+ [cytosol] + Phosphate [cytosol]
   Genes: (WP_071044249.1 and WP_071045001.1 and WP_071045111.1 and WP_071045337.1 and WP_071045338.1) or (WP_071045001.1 and WP_071045111.1 and WP_071045337.1 and WP_071045338.1 and WP_071045341.1)

28. L-cysteine export via ABC system (cytoplasm to periplasm) (CYSabc2pp), EC 3.6.3.21
   ATP [cytosol] + L-Cysteine [cytosol] + H2O [cytosol] => ADP [cytosol] + H+ [cytosol] + Phosphate [cytosol] + L-Cysteine [periplasm]
   Genes: WP_071042998.1 and WP_071042999.1

29. Cytidine transport in via proton symport (periplasm) (CYTDt2pp)
   Cytidine [periplasm] + H+ [periplasm] <=> Cytidine [cytosol] + H+ [cytosol]

30. D-alanine transport in via proton symport (periplasm) (DALAt2pp)
   D-Alanine [periplasm] + H+ [periplasm] => D-Alanine [cytosol] + H+ [cytosol]
   Genes: WP_071043784.1

31. D-arabinose transport via proton antiport (periplasm) (DARBt3ipp)
   H+ [periplasm] + D Arabinose [cytosol] => H+ [cytosol] + D Arabinose [periplasm]
   Genes: WP_071045472.1

32. Deoxycytidine transport in via proton symport (periplasm) (DCYTt2pp)
   Deoxycytidine [periplasm] + H+ [periplasm] => Deoxycytidine [cytosol] + H+ [cytosol]

33. Ethanesulfonate transport via ABC system (periplasm) (ETHSO3abcpp)
   ATP [cytosol] + H2O [cytosol] + Ethanesulfonate [periplasm] => ADP [cytosol] + Ethanesulfonate [cytosol] + H+ [cytosol] + Phosphate [cytosol]
   Genes: (WP_071043600.1 and WP_071043601.1 and WP_071043602.1) or (WP_071043600.1 and WP_071043601.1 and WP_071044589.1)

34. Iron (III) transport via ABC system (GTP) (periplasm) (FE3Gabcpp)
   GTP [cytosol] + H2O [cytosol] + Fe3+ [periplasm] => Fe3+ [cytosol] + GDP [cytosol] + H+ [cytosol] + Phosphate [cytosol]
   Genes: WP_071043325.1

35. D-gluconate transport via proton symport, reversible (periplasm) (GLCNt2rpp)
   D-Gluconate [periplasm] + H+ [periplasm] <=> D-Gluconate [cytosol] + H+ [cytosol]
   Genes: WP_071042852.1

36. D-glucose transport in via proton symport (periplasm) (GLCt2pp)
   D-Glucose [periplasm] + H+ [periplasm] => D-Glucose [cytosol] + H+ [cytosol]
   Genes: WP_071043340.1

37. D-glucuronate transport via proton symport, reversible (periplasm) (GLCURt2rpp)
   D-Glucuronate [periplasm] + H+ [periplasm] <=> D-Glucuronate [cytosol] + H+ [cytosol]
   Genes: WP_071043131.1

38. Glycerol-3-phosphate : phosphate antiporter (periplasm) (GLYC3Pt6pp)
   Phosphate [cytosol] + Glycerol 3-phosphate [periplasm] => Glycerol 3-phosphate [cytosol] + Phosphate [periplasm]

39. Glycerol transport via channel (periplasm) (GLYCtpp)
   Glycerol [cytosol] <=> Glycerol [periplasm]
   Genes: none (spontaneous)

40. H2O transport via diffusion (periplasm) (H2Otpp)
   H2O [periplasm] <=> H2O [cytosol]
   Genes: WP_083336596.1 (can also be spontaneous)

41. 3-hydroxycinnamic acid transport via proton symport, reversible (periplasm) (HCINNMt2rpp)
   3-hydroxycinnamic acid [periplasm] + H+ [periplasm] <=> 3-hydroxycinnamic acid [cytosol] + H+ [cytosol]
   Genes: WP_071043608.1

42. Hexanoate transport via proton symport, reversible (periplasm) (HEXt2rpp)
   H+ [periplasm] + Hexanoate (n-C6:0) [periplasm] <=> H+ [cytosol] + Hexanoate (n-C6:0) [cytosol]

43. L-histidine transport via ABC system (periplasm) (HISabcpp), EC 3.6.3.21
   ATP [cytosol] + H2O [cytosol] + L-Histidine [periplasm] => ADP [cytosol] + H+ [cytosol] + L-Histidine [cytosol] + Phosphate [cytosol]
   Genes: (WP_071044035.1 and WP_083336438.1) or (WP_071046038.1 and WP_071046040.1 and WP_071046041.1 and WP_071046043.1 and WP_071046044.1)

44. L-histidine reversible transport via proton symport (periplasm) (HISt2rpp)
   H+ [periplasm] + L-Histidine [periplasm] <=> H+ [cytosol] + L-Histidine [cytosol]

45. 3-(3-hydroxyphenyl)propionate transport via proton symport, reversible (periplasm) (HPPPNt2rpp)
   3-(3-hydroxy-phenyl)propionate [periplasm] + H+ [periplasm] <=> 3-(3-hydroxy-phenyl)propionate [cytosol] + H+ [cytosol]
   Genes: WP_071043608.1

46. L-idonate transport via proton symport, reversible (periplasm) (IDONt2rpp), EC 3.6.3
   H+ [periplasm] + L-Idonate [periplasm] <=> H+ [cytosol] + L-Idonate [cytosol]
   Genes: WP_071042852.1

47. L-isoleucine transport via ABC system (periplasm) (ILEabcpp)
   ATP [cytosol] + H2O [cytosol] + L-Isoleucine [periplasm] => ADP [cytosol] + H+ [cytosol] + L-Isoleucine [cytosol] + Phosphate [cytosol]
   Genes: WP_071043093.1 and WP_071044787.1 and WP_071044796.1 and WP_083336528.1 and WP_083336529.1

48. L-isoleucine reversible transport via proton symport (periplasm) (ILEt2rpp)
   H+ [periplasm] + L-Isoleucine [periplasm] <=> H+ [cytosol] + L-Isoleucine [cytosol]

49. Inosine transport in via proton symport (periplasm) (INSt2pp)
   H+ [periplasm] + Inosine [periplasm] <=> H+ [cytosol] + Inosine [cytosol]

50. Isethionate transport via ABC system (periplasm) (ISETACabcpp)
   ATP [cytosol] + H2O [cytosol] + Isethionic acid [periplasm] => ADP [cytosol] + H+ [cytosol] + Isethionic acid [cytosol] + Phosphate [cytosol]
   Genes: (WP_071043600.1 and WP_071043601.1 and WP_071043602.1) or (WP_071043600.1 and WP_071043601.1 and WP_071044589.1) or (WP_071044198.1 and WP_071044355.1 and WP_083336468.1)

51. L-leucine transport via ABC system (periplasm) (LEUabcpp)
   ATP [cytosol] + H2O [cytosol] + L-Leucine [periplasm] => ADP [cytosol] + H+ [cytosol] + L-Leucine [cytosol] + Phosphate [cytosol]
   Genes: (WP_071043098.1 and WP_071044797.1 and WP_071046043.1 and WP_083336529.1) or (WP_071043093.1 and WP_071044787.1 and WP_071044796.1 and WP_083336528.1 and WP_083336529.1) or (WP_071046038.1 and WP_071046040.1 and WP_071046041.1 and WP_071046043.1 and WP_071046044.1)

52. L-leucine reversible transport via proton symport (periplasm) (LEUt2rpp)
   H+ [periplasm] + L-Leucine [periplasm] <=> H+ [cytosol] + L-Leucine [cytosol]

53. Manganese (Mn+2) transport in via proton symport (periplasm) (MNt2pp)
   H+ [periplasm] + Mn2+ [periplasm] => H+ [cytosol] + Mn2+ [cytosol]
   Genes: WP_071044506.1 and WP_071044507.1 and WP_071044508.1

54. Phosphatidate transport via ABC system (n-C12:0, periplasm) (PA120abcpp)
   ATP [cytosol] + H2O [cytosol] + 1,2-didodecanoyl-sn-glycerol 3-phosphate [cytosol] => ADP [cytosol] + H+ [cytosol] + Phosphate [cytosol] + 1,2-didodecanoyl-sn-glycerol 3-phosphate [periplasm]
   Genes: WP_071043359.1 or WP_071045953.1

55. Phosphatidate transport via ABC system (n-C14:0, periplasm) (PA140abcpp)
   ATP [cytosol] + H2O [cytosol] + 1,2-ditetradecanoyl-sn-glycerol 3-phosphate [cytosol] => ADP [cytosol] + H+ [cytosol] + Phosphate [cytosol] + 1,2-ditetradecanoyl-sn-glycerol 3-phosphate [periplasm]
   Genes: WP_071043359.1 or WP_071045953.1

56. Phosphatidate transport via ABC system (n-C14:1, periplasm) (PA141abcpp)
   ATP [cytosol] + H2O [cytosol] + 1,2-ditetradec-7-enoyl-sn-glycerol 3-phosphate [cytosol] => ADP [cytosol] + H+ [cytosol] + Phosphate [cytosol] + 1,2-ditetradec-7-enoyl-sn-glycerol 3-phosphate [periplasm]
   Genes: WP_071043359.1 or WP_071045953.1

57. Phosphatidate transport via ABC system (n-C16:1, periplasm) (PA161abcpp)
   ATP [cytosol] + H2O [cytosol] + 1,2-dihexadec-9-enoyl-sn-glycerol 3-phosphate [cytosol] => ADP [cytosol] + H+ [cytosol] + Phosphate [cytosol] + 1,2-dihexadec-9-enoyl-sn-glycerol 3-phosphate [periplasm]
   Genes: WP_071043359.1 or WP_071045953.1

58. Phosphatidate transport via ABC system (n-C18:1, periplasm) (PA181abcpp)
   ATP [cytosol] + H2O [cytosol] + 1,2-dioctadec-11-enoyl-sn-glycerol 3-phosphate [cytosol] => ADP [cytosol] + H+ [cytosol] + Phosphate [cytosol] + 1,2-dioctadec-11-enoyl-sn-glycerol 3-phosphate [periplasm]
   Genes: WP_071043359.1 or WP_071045953.1

59. Phosphatidylethanolamine transport via ABC system (n-C12:0, periplasm) (PE120abcpp)
   ATP [cytosol] + H2O [cytosol] + Phosphatidylethanolamine (didodecanoyl, n-C12:0) [cytosol] => ADP [cytosol] + H+ [cytosol] + Phosphate [cytosol] + Phosphatidylethanolamine (didodecanoyl, n-C12:0) [periplasm]
   Genes: WP_071043359.1 or WP_071045953.1

60. Phosphatidylethanolamine transport via ABC system (n-C14:0, periplasm) (PE140abcpp)
   ATP [cytosol] + H2O [cytosol] + Phosphatidylethanolamine (ditetradecanoyl, n-C14:0) [cytosol] => ADP [cytosol] + H+ [cytosol] + Phosphate [cytosol] + Phosphatidylethanolamine (ditetradecanoyl, n-C14:0) [periplasm]
   Genes: WP_071043359.1 or WP_071045953.1

61. Phosphatidylethanolamine transport via ABC system (n-C14:1, periplasm) (PE141abcpp)
   ATP [cytosol] + H2O [cytosol] + Phosphatidylethanolamine (ditetradec-7-enoyl, n-C14:1) [cytosol] => ADP [cytosol] + H+ [cytosol] + Phosphate [cytosol] + Phosphatidylethanolamine (ditetradec-7-enoyl, n-C14:1) [periplasm]
   Genes: WP_071043359.1 or WP_071045953.1

62. Phosphatidylethanolamine transport via ABC system (n-C16:0, periplasm) (PE160abcpp)
   ATP [cytosol] + H2O [cytosol] + Phosphatidylethanolamine (dihexadecanoyl, n-C16:0) [cytosol] => ADP [cytosol] + H+ [cytosol] + Phosphate [cytosol] + Phosphatidylethanolamine (dihexadecanoyl, n-C16:0) [periplasm]
   Genes: WP_071043359.1 or WP_071045953.1

63. Phosphatidylethanolamine transport via ABC system (n-C16:1, periplasm) (PE161abcpp)
   ATP [cytosol] + H2O [cytosol] + Phosphatidylethanolamine (dihexadec-9enoyl, n-C16:1) [cytosol] => ADP [cytosol] + H+ [cytosol] + Phosphate [cytosol] + Phosphatidylethanolamine (dihexadec-9enoyl, n-C16:1) [periplasm]
   Genes: WP_071043359.1 or WP_071045953.1

64. Phosphatidylethanolamine transport via ABC system (n-C18:0, periplasm) (PE180abcpp)
   ATP [cytosol] + H2O [cytosol] + Phosphatidylethanolamine (dioctadecanoyl, n-C18:0) [cytosol] => ADP [cytosol] + H+ [cytosol] + Phosphate [cytosol] + Phosphatidylethanolamine (dioctadecanoyl, n-C18:0) [periplasm]
   Genes: WP_071043359.1 or WP_071045953.1

65. Phosphatidylethanolamine transport via ABC system (n-C18:1, periplasm) (PE181abcpp)
   ATP [cytosol] + H2O [cytosol] + Phosphatidylethanolamine (dioctadec-11-enoyl, n-C18:1) [cytosol] => ADP [cytosol] + H+ [cytosol] + Phosphate [cytosol] + Phosphatidylethanolamine (dioctadec-11-enoyl, n-C18:1) [periplasm]
   Genes: WP_071043359.1 or WP_071045953.1

66. Phosphatidylglycerol transport via ABC system (n-C12:0, periplasm) (PG120abcpp)
   ATP [cytosol] + H2O [cytosol] + Phosphatidylglycerol (didodecanoyl, n-C12:0) [cytosol] => ADP [cytosol] + H+ [cytosol] + Phosphate [cytosol] + Phosphatidylglycerol (didodecanoyl, n-C12:0) [periplasm]
   Genes: WP_071043359.1 or WP_071045953.1

67. Phosphatidylglycerol transport via ABC system (n-C14:0, periplasm) (PG140abcpp)
   ATP [cytosol] + H2O [cytosol] + Phosphatidylglycerol (ditetradecanoyl, n-C14:0) [cytosol] => ADP [cytosol] + H+ [cytosol] + Phosphate [cytosol] + Phosphatidylglycerol (ditetradecanoyl, n-C14:0) [periplasm]
   Genes: WP_071043359.1 or WP_071045953.1

68. Phosphatidylglycerol transport via ABC system (n-C14:1, periplasm) (PG141abcpp)
   ATP [cytosol] + H2O [cytosol] + Phosphatidylglycerol (ditetradec-7-enoyl, n-C14:1) [cytosol] => ADP [cytosol] + H+ [cytosol] + Phosphate [cytosol] + Phosphatidylglycerol (ditetradec-7-enoyl, n-C14:1) [periplasm]
   Genes: WP_071043359.1 or WP_071045953.1

69. Phosphatidylglycerol transport via ABC system (n-C16:0, periplasm) (PG160abcpp)
   ATP [cytosol] + H2O [cytosol] + Phosphatidylglycerol (dihexadecanoyl, n-C16:0) [cytosol] => ADP [cytosol] + H+ [cytosol] + Phosphate [cytosol] + Phosphatidylglycerol (dihexadecanoyl, n-C16:0) [periplasm]
   Genes: WP_071043359.1 or WP_071045953.1

70. Phosphatidylglycerol transport via ABC system (n-C16:1, periplasm) (PG161abcpp)
   ATP [cytosol] + H2O [cytosol] + Phosphatidylglycerol (dihexadec-9-enoyl, n-C16:1) [cytosol] => ADP [cytosol] + H+ [cytosol] + Phosphate [cytosol] + Phosphatidylglycerol (dihexadec-9-enoyl, n-C16:1) [periplasm]
   Genes: WP_071043359.1 or WP_071045953.1

71. Phosphatidylglycerol transport via ABC system (n-C18:0, periplasm) (PG180abcpp)
   ATP [cytosol] + H2O [cytosol] + Phosphatidylglycerol (dioctadecanoyl, n-C18:0) [cytosol] => ADP [cytosol] + H+ [cytosol] + Phosphate [cytosol] + Phosphatidylglycerol (dioctadecanoyl, n-C18:0) [periplasm]
   Genes: WP_071043359.1 or WP_071045953.1

72. Phosphatidylglycerol transport via ABC system (n-C18:1, periplasm) (PG181abcpp)
   ATP [cytosol] + H2O [cytosol] + Phosphatidylglycerol (dioctadec-11-enoyl, n-C18:1) [cytosol] => ADP [cytosol] + H+ [cytosol] + Phosphate [cytosol] + Phosphatidylglycerol (dioctadec-11-enoyl, n-C18:1) [periplasm]
   Genes: WP_071043359.1 or WP_071045953.1

73. Phosphatidylglycerophosphate transport via ABC system (n-C16:0, periplasm) (PGP160abcpp)
   ATP [cytosol] + H2O [cytosol] + Phosphatidylglycerophosphate (dihexadecanoyl, n-C16:0) [cytosol] => ADP [cytosol] + H+ [cytosol] + Phosphate [cytosol] + Phosphatidylglycerophosphate (dihexadecanoyl, n-C16:0) [periplasm]
   Genes: WP_071043359.1 or WP_071045953.1

74. Protoheme transport via ABC system (periplasm) (PHEMEabcpp), EC 3.6.3.41
   ATP [cytosol] + H2O [cytosol] + Protoheme [cytosol] => ADP [cytosol] + H+ [cytosol] + Phosphate [cytosol] + Protoheme [periplasm]

75. Phosphate transport in via three Na+ symporter (periplasm) (PIt7ipp)
   3 Sodium [periplasm] + Phosphate [periplasm] => 3 Sodium [cytosol] + Phosphate [cytosol]

76. L-proline transport via ABC system (periplasm) (PROabcpp)
   ATP [cytosol] + H2O [cytosol] + L-Proline [periplasm] => ADP [cytosol] + H+ [cytosol] + Phosphate [cytosol] + L-Proline [cytosol]
   Genes: WP_071046038.1 and WP_071046040.1 and WP_071046041.1 and WP_071046043.1 and WP_071046044.1

77. L-proline reversible transport via proton symport (periplasm) (PROt2rpp)
   H+ [periplasm] + L-Proline [periplasm] <=> H+ [cytosol] + L-Proline [cytosol]

78. L-Prolinylglycine (Pro-Gly) transport via ABC system (periplasm) (PROGLYabcpp)
   ATP [cytosol] + H2O [cytosol] + L-Prolinylglycine [periplasm] => ADP [cytosol] + H+ [cytosol] + Phosphate [cytosol] + L-Prolinylglycine [cytosol]
   Genes: (WP_071044249.1 and WP_071045001.1 and WP_071045111.1 and WP_071045337.1 and WP_071045338.1) or (WP_071045001.1 and WP_071045111.1 and WP_071045337.1 and WP_071045338.1 and WP_071045341.1)

79. Putrescine transport in via proton symport (PTRCt2pp)
   H+ [periplasm] + Putrescine [periplasm] => H+ [cytosol] + Putrescine [cytosol]
   Genes: WP_071043784.1

80. P XYLtpp (P_XYLtpp)
   P-methyltoluene [periplasm] <=> P-methyltoluene [cytosol]

81. D-ribose transport via ABC system (periplasm) (RIBabcpp), EC 3.6.3.17
   ATP [cytosol] + H2O [cytosol] + D-Ribose [periplasm] => ADP [cytosol] + H+ [cytosol] + Phosphate [cytosol] + D-Ribose [cytosol]
   Genes: WP_071045896.1 or (WP_071044637.1 and WP_071045445.1 and WP_071045449.1 and WP_083336607.1)

82. Shikimate transport in via proton symport (periplasm) (SKMt2pp)
   H+ [periplasm] + Shikimate [periplasm] => H+ [cytosol] + Shikimate [cytosol]
   Genes: WP_071044671.1 or WP_083336364.1

83. Sulfoacetate transport via ABC system (periplasm) (SULFACabcpp)
   ATP [cytosol] + H2O [cytosol] + Sulfoacetate [periplasm] => ADP [cytosol] + H+ [cytosol] + Phosphate [cytosol] + Sulfoacetate [cytosol]
   Genes: WP_071043600.1 and WP_071043601.1 and WP_071044589.1

84. Uracil transport in via proton symport (periplasm) (URAt2pp)
   H+ [periplasm] + Uracil [periplasm] => H+ [cytosol] + Uracil [cytosol]
   Genes: WP_071043404.1

85. Uridine transport in via proton symport (periplasm) (URIt2pp)
   H+ [periplasm] + Uridine [periplasm] <=> H+ [cytosol] + Uridine [cytosol]

86. L-valine transport via ABC system (periplasm) (VALabcpp)
   ATP [cytosol] + H2O [cytosol] + L-Valine [periplasm] => ADP [cytosol] + H+ [cytosol] + Phosphate [cytosol] + L-Valine [cytosol]
   Genes: WP_071043093.1 and WP_071044787.1 and WP_071044796.1 and WP_083336528.1 and WP_083336529.1

87. L-valine reversible transport via proton symport (periplasm) (VALt2rpp)
   H+ [periplasm] + L-Valine [periplasm] <=> H+ [cytosol] + L-Valine [cytosol]

88. Xanthosine transport via proton symport (periplasm) (XTSNt2rpp)
   H+ [periplasm] + Xanthosine [periplasm] <=> H+ [cytosol] + Xanthosine [cytosol]

89. Iron (II) transport via ABC system (GTP) (periplasm) (FE2Gabcpp)
   GTP [cytosol] + H2O [cytosol] + Fe2+ [periplasm] => Fe2+ [cytosol] + GDP [cytosol] + H+ [cytosol] + Phosphate [cytosol]
   Genes: WP_071043325.1

90. Iron(II) transport out via antiport (periplasm) (FE2t4pp)
   Fe2+ [cytosol] + H+ [periplasm] + Potassium [periplasm] => H+ [cytosol] + Potassium [cytosol] + Fe2+ [periplasm]

91. Glutathione export via ABC system (cytoplasm to periplasm) (GTHRDabc2pp)
   ATP [cytosol] + Reduced glutathione [cytosol] + H2O [cytosol] => ADP [cytosol] + H+ [cytosol] + Phosphate [cytosol] + Reduced glutathione [periplasm]
   Genes: WP_071042998.1 and WP_071042999.1

92. Reduced glutathione via ABC system (periplasm) (GTHRDabcpp)
   ATP [cytosol] + H2O [cytosol] + Reduced glutathione [periplasm] => ADP [cytosol] + Reduced glutathione [cytosol] + H+ [cytosol] + Phosphate [cytosol]
   Genes: (WP_071042919.1 and WP_071044252.1 and WP_071045111.1 and WP_071045338.1) or (WP_071042919.1 and WP_071044999.1 and WP_071045111.1 and WP_071045338.1)

93. L-lysine transport via ABC system (periplasm) (LYSabcpp), EC 3.6.3.21
   ATP [cytosol] + H2O [cytosol] + L-Lysine [periplasm] => ADP [cytosol] + H+ [cytosol] + L-Lysine [cytosol] + Phosphate [cytosol]
   Genes: WP_071044035.1 and WP_083336438.1

94. L-lysine transport out via proton antiport (cytoplasm to periplasm) (LYSt3pp)
   L-Lysine [cytosol] + H+ [periplasm] => H+ [cytosol] + L-Lysine [periplasm]
   Genes: WP_071045269.1

95. L-threonine transport via ABC system (periplasm) (THRabcpp)
   ATP [cytosol] + H2O [cytosol] + L-Threonine [periplasm] => ADP [cytosol] + H+ [cytosol] + Phosphate [cytosol] + L-Threonine [cytosol]
   Genes: WP_071043093.1 and WP_071044787.1 and WP_071044796.1 and WP_083336528.1 and WP_083336529.1

96. L-threonine efflux transport via proton antiport (periplasm) (THRt2pp)
   L-Threonine [cytosol] + H+ [periplasm] => H+ [cytosol] + L-Threonine [periplasm]
   Genes: WP_083336573.1

Genes: WP_071045448.1, WP_071042852.1, WP_083336461.1, WP_071044035.1, WP_083336438.1, WP_071043784.1, WP_071043600.1, WP_071043601.1, WP_071044589.1, WP_071044198.1, WP_071044355.1, WP_083336468.1, WP_071044249.1, WP_071045001.1, WP_071045111.1, WP_071045337.1, WP_071045338.1, WP_071045341.1, WP_071042998.1, WP_071042999.1, WP_071045472.1, WP_071043602.1, WP_071043325.1, WP_071043340.1, WP_071043131.1, WP_071042919.1, WP_071044252.1, WP_071044999.1, WP_083336596.1, WP_071043608.1, WP_071046038.1, WP_071046040.1, WP_071046041.1, WP_071046043.1, WP_071046044.1, WP_071043093.1, WP_071044787.1, WP_071044796.1, WP_083336528.1, WP_083336529.1, WP_071043098.1, WP_071044797.1, WP_071045269.1, WP_071044506.1, WP_071044507.1, WP_071044508.1, WP_071043359.1, WP_071045953.1, WP_071045896.1, WP_071044637.1, WP_071045445.1, WP_071045449.1, WP_083336607.1, WP_071044671.1, WP_083336364.1, WP_083336573.1, WP_071043404.1